A KEGG organism pathway
Organism: Dyadobacter pollutisoli (Prokaryotes > Bacteria > Bacteroidota > Dyadobacter)
The steps and any description are KEGG's general ones. This genome's genes are matched to them by orthology.

## Interactions and regulation (reference wiring, genes placed by orthology)
* Key: -> activation, -| inhibition, => induced expression, =| repressed expression, --- binding, -+- dissociation, ..> indirect effect, -/- lost interaction, ... state change.
* bla -| beta-Lactam antibiotics
* beta-Lactam antibiotics -| ON006_18440 [mrcA]/ON006_19840 [mrcA]; mrdA; ON006_24155 [ftsI]; the complex of ON006_00550 [acrB] group (ON006_00550 [acrB], ON006_04020 [acrB], ON006_04360 [acrB], ON006_05620 [acrB], ON006_09570 [acrB], ON006_10490 [acrB], ON006_12050 [acrB], ON006_13545 [acrB], ON006_15745 [acrB], ON006_17025 [acrB], ON006_21665 [acrB], ON006_27075 [acrB], ON006_29185 [acrB], ON006_30070 [acrB], ON006_31965 [acrB]) + ON006_00545 [acrA] group (ON006_00545 [acrA], ON006_04015 [acrA], ON006_04365 [acrA], ON006_05625 [acrA], ON006_09565 [acrA], ON006_10495 [acrA], ON006_12045 [acrA], ON006_13540 [acrA], ON006_15740 [acrA], ON006_17030 [acrA], ON006_21670 [acrA], ON006_27070 [acrA], ON006_29180 [acrA], ON006_30075 [acrA], ON006_31970 [acrA]) + ON006_00690 [tolC] group (ON006_00690 [tolC], ON006_01820 [tolC], ON006_04010 [tolC], ON006_04370 [tolC], ON006_05615 [tolC], ON006_05875 [tolC], ON006_09560 [tolC], ON006_10485 [tolC], ON006_14340 [tolC], ON006_17035 [tolC], ON006_19090 [tolC], ON006_22920 [tolC], ON006_27065 [tolC], ON006_29190 [tolC], ON006_31095 [tolC], ON006_31960 [tolC], ON006_00555 [oprM], ON006_12055 [oprM], ON006_15750 [oprM], ON006_30065 [oprM])
* beta-Lactam antibiotics -> ON006_20490 [blaR1]/ON006_22640 [blaR1]/ON006_24610 [blaR1]
* ON006_20490 [blaR1]/ON006_22640 [blaR1]/ON006_24610 [blaR1] -| ON006_07190 [blaI] group (ON006_07190 [blaI], ON006_11915 [blaI], ON006_18890 [blaI], ON006_20495 [blaI], ON006_22635 [blaI], ON006_24605 [blaI])
* ON006_07190 [blaI] group =| bla

## Genes
* ON006_20490: M56 family metallopeptidase [K02172]
* ON006_22640: TonB family protein [K02172]
* ON006_24610: M48 family metalloprotease [K02172]
* ON006_07190: BlaI/MecI/CopY family transcriptional regulator [K02171]
* ON006_11915: BlaI/MecI/CopY family transcriptional regulator [K02171]
* ON006_18890: BlaI/MecI/CopY family transcriptional regulator [K02171]
* ON006_20495: BlaI/MecI/CopY family transcriptional regulator [K02171]
* ON006_22635: BlaI/MecI/CopY family transcriptional regulator [K02171]
* ON006_24605: BlaI/MecI/CopY family transcriptional regulator [K02171]
* bla (ON006_17750): class [K17836; EC 3.5.2.6]
* ON006_00545: efflux RND transporter periplasmic adaptor subunit [K03585]
* ON006_04015: efflux RND transporter periplasmic adaptor subunit [K03585]
* ON006_04365: efflux RND transporter periplasmic adaptor subunit [K03585]
* ON006_05625: efflux RND transporter periplasmic adaptor subunit [K03585]
* ON006_09565: efflux RND transporter periplasmic adaptor subunit [K03585]
* ON006_10495: efflux RND transporter periplasmic adaptor subunit [K03585]
* ON006_12045: efflux RND transporter periplasmic adaptor subunit [K03585]
* ON006_13540: efflux RND transporter periplasmic adaptor subunit [K03585]
* ON006_15740: efflux RND transporter periplasmic adaptor subunit [K03585]
* ON006_17030: efflux RND transporter periplasmic adaptor subunit [K03585]
* ON006_21670: efflux RND transporter periplasmic adaptor subunit [K03585]
* ON006_27070: efflux RND transporter periplasmic adaptor subunit [K03585]
* ON006_29180: efflux RND transporter periplasmic adaptor subunit [K03585]
* ON006_30075: efflux RND transporter periplasmic adaptor subunit [K03585]
* ON006_31970: efflux RND transporter periplasmic adaptor subunit [K03585]
* ON006_00550: efflux RND transporter permease subunit [K18138]
* ON006_04020: efflux RND transporter permease subunit [K18138]
* ON006_04360: multidrug efflux RND transporter permease subunit [K18138]
* ON006_05620: efflux RND transporter permease subunit [K18138]
* ON006_09570: efflux RND transporter permease subunit [K18138]
* ON006_10490: efflux RND transporter permease subunit [K18138]
* ON006_12050: efflux RND transporter permease subunit [K18138]
* ON006_13545: efflux RND transporter permease subunit [K18138]
* ON006_15745: efflux RND transporter permease subunit [K18138]
* ON006_17025: efflux RND transporter permease subunit [K18138]
* ON006_21665: efflux RND transporter permease subunit [K18138]
* ON006_27075: efflux RND transporter permease subunit [K18138]
* ON006_29185: efflux RND transporter permease subunit [K18138]
* ON006_30070: efflux RND transporter permease subunit [K18138]
* ON006_31965: efflux RND transporter permease subunit [K18138]
* ON006_00555: efflux transporter outer membrane subunit [K18139]
* ON006_12055: efflux transporter outer membrane subunit [K18139]
* ON006_15750: TolC family protein [K18139]
* ON006_30065: efflux transporter outer membrane subunit [K18139]
* ON006_00690: TolC family protein [K12340]
* ON006_01820: TolC family protein [K12340]
* ON006_04010: TolC family protein [K12340]
* ON006_04370: TolC family protein [K12340]
* ON006_05615: TolC family protein [K12340]
* ON006_05875: TolC family protein [K12340]
* ON006_09560: TolC family protein [K12340]
* ON006_10485: TolC family protein [K12340]
* ON006_14340: TolC family protein [K12340]
* ON006_17035: TolC family protein [K12340]
* ON006_19090: TolC family protein [K12340]
* ON006_22920: TolC family protein [K12340]
* ON006_27065: TolC family protein [K12340]
* ON006_29190: TolC family protein [K12340]
* ON006_31095: TolC family protein [K12340]
* ON006_31960: TolC family protein [K12340]
* ON006_18440: transglycosylase domain-containing protein [K05366; EC 2.4.99.28, 3.4.16.4]
* ON006_19840: transglycosylase domain-containing protein [K05366; EC 2.4.99.28, 3.4.16.4]
* mrdA (ON006_14315): penicillin-binding protein 2 [K05515; EC 3.4.16.4]
* ON006_24155: penicillin-binding protein [K03587; EC 3.4.16.4]
* bla (ON006_05195): subclass B1 metallo-beta-lactamase [K17837; EC 3.5.2.6]
* bla (ON006_27800): subclass B1 metallo-beta-lactamase [K17837; EC 3.5.2.6]

This pathway is beta-Lactam resistance - Dyadobacter pollutisoli.
KEGG pathway dpf01501
Class: Human Diseases > Drug resistance: antimicrobial

The beta-lactam antibiotics are the most widely used group of antibiotics, which exert their effect by interfering with the structural crosslinking of peptidoglycans in bacterial cell walls. Over the past decades, a rapid increase in the number of beta-lactam-resistant clinical isolates is observed. Bacterial resistance to beta-lactam antibiotics can be achieved by any of the following strategies: producing inactivating enzymes called beta-lactamases, altering the beta-lactam targets of penicillin-binding proteins (PBPs), reducing transport of beta-lactams into the periplasmic space via changes in porins, and using the mechanisms for exclusion of beta-lactams by way of efflux pumps. Resistance may result from intrinsic properties of organisms, through gene mutations, and through plasmid- and transposon-specified genes.

## Modules complete in this genome
* beta-Lactam resistance, Bla system (M00627)
